Pentose and glucuronate interconversion in Neoakkermansia glycaniphila

Class: Carbohydrate metabolism. Proteins placed by automatic annotation (unreviewed entries).

Member: mannonate dehydratase (EC 4.2.1.8). Genes: uxuA (PYTT_1124, A0A1H6LGJ1)
  D-mannonate = 2-dehydro-3-deoxy-D-gluconate + H2O [RHEA:20097]
Member: glucuronate isomerase (EC 5.3.1.12). Genes: uxaC (PYTT_1123, A0A1C7PD74)
  aldehydo-D-galacturonate = keto-D-tagaturonate [RHEA:27702]
  D-glucuronate = D-fructuronate [RHEA:13049]
